Organism: Homo sapiens
Evidence: text mining, prediction, high-throughput screens or automatic expansion of pathway diagrams; not curated as such by hand

Text-mined or predicted regulation:
1. Transcription factors without a cited paper, each regulates transcription of [this gene product]: BACH2, BCL6, EBF1, GATA6, GLYR1, HSF1, MAX, MEF2C, MYB, MYC, MYOD1, NFKB1, NR1H2, PAX5, PRDM14, RBPJ, RUNX3, RXRA, SOX9, SP1, TCF12, TWIST1, ZEB1 [ReMap, DoRothEA confidence D]; CEBPA, E2F4, EGR1, ESR1, ETS1, FOS, FOXA1, GATA2, GATA3, HNF4A, SOX2, STAT1, TFAP2C, ZNF263 [PAZAR, DoRothEA confidence D]; CTCF [HOCOMOCO, JASPAR, PAZAR, ReMap, DoRothEA confidence B]; MEF2B [HOCOMOCO, JASPAR, ReMap, DoRothEA confidence C]; STAT5B [ARACNe-GTEx, ReMap, DoRothEA confidence C]; TP53 [RegNetwork, TRED, DoRothEA confidence D]

Target: DGKD
Identifier: Q16760
Protein name: Diacylglycerol kinase delta